EMBL GEMs Bacillus acidicola FJAT 2406: Tyrosine, Tryptophan, and Phenylalanine Metabolism
Organism: Bacillus acidicola FJAT 2406
21 reactions and 25 genes.
The model file names no subsystems; reactions are grouped by the subsystem or pathway that their identifiers have in BiGG, VMH, KEGG or MetaCyc, so a group may be only a fragment of its pathway.

- D-Erythrose 4-phosphate + H2O + Phosphoenolpyruvate => 2-Dehydro-3-deoxy-D-arabino-heptonate 7-phosphate + Phosphate in the cytosol. 3-deoxy-D-arabino-heptulosonate 7-phosphate synthetase (EC 2.5.1.54), encoded by WP_066261476.1.
- 2-Dehydro-3-deoxy-D-arabino-heptonate 7-phosphate => 3-Dehydroquinate + Phosphate in the cytosol. 3-dehydroquinate synthase (EC 4.2.3.4), encoded by WP_066262677.1 or WP_066270132.1.
- 3-Dehydroquinate => 3-Dehydroshikimate + H2O in the cytosol. 3-dehydroquinate dehydratase, irreversible (EC 4.2.1.10), encoded by WP_066262250.1.
- 3-Dehydroshikimate + H+ + NADPH <=> NADP+ + Shikimate in the cytosol. Shikimate dehydrogenase (EC 1.1.1.282), encoded by WP_066262014.1.
- ATP + Shikimate => ADP + H+ + Shikimate 5-phosphate in the cytosol. Shikimate kinase (EC 2.7.1.71), encoded by WP_066270132.1.
- Phosphoenolpyruvate + Shikimate 5-phosphate <=> 5-O-(1-Carboxyvinyl)-3-phosphoshikimate + Phosphate in the cytosol. 3-phosphoshikimate 1-carboxyvinyltransferase (EC 2.5.1.19), encoded by WP_066264253.1.
- 5-O-(1-Carboxyvinyl)-3-phosphoshikimate => Chorismate + Phosphate in the cytosol. Chorismate synthase (EC 4.2.3.5), encoded by WP_066264255.1.
- Chorismate + L-Glutamine => Anthranilate + L-Glutamate + H+ + Pyruvate in the cytosol. Anthranilate synthase (EC 4.1.3.27), encoded by WP_066265877.1 or WP_066266319.1 or WP_066266321.1 or (WP_066266323.1 and WP_066270477.1).
- Anthranilate + 5-Phospho-alpha-D-ribose 1-diphosphate => Diphosphate + N-(5-Phospho-D-ribosyl)anthranilate in the cytosol. Anthranilate phosphoribosyltransferase (EC 2.4.2.18), encoded by WP_066266321.1.
- N-(5-Phospho-D-ribosyl)anthranilate => 1-(2-Carboxyphenylamino)-1-deoxy-D-ribulose 5-phosphate in the cytosol. Phosphoribosylanthranilate isomerase (irreversible) (EC 5.3.1.24), encoded by WP_066266318.1.
- 1-(2-Carboxyphenylamino)-1-deoxy-D-ribulose 5-phosphate + H+ => C'-(3-Indolyl)-glycerol 3-phosphate + CO2 + H2O in the cytosol. Indole-3-glycerol-phosphate synthase (EC 4.1.1.48), encoded by WP_066266319.1.
- C'-(3-Indolyl)-glycerol 3-phosphate + L-Serine => Glyceraldehyde 3-phosphate + H2O + L-Tryptophan in the cytosol. Tryptophan synthase (indoleglycerol phosphate) (EC 4.2.1.20), encoded by WP_066266313.1 and WP_066266317.1.
- C'-(3-Indolyl)-glycerol 3-phosphate => Glyceraldehyde 3-phosphate + Indole in the cytosol. Tryptophan synthase (indoleglycerol phosphate) (EC 4.2.1.20), encoded by WP_066266313.1.
- Indole + L-Serine => H2O + L-Tryptophan in the cytosol. Tryptophan synthase (indole) (EC 4.2.1.20), encoded by WP_066266317.1.
- 2-Oxoglutarate + L-Phenylalanine <=> L-Glutamate + Phenylpyruvate in the cytosol. Phenylalanine transaminase (EC 2.6.1.9), encoded by WP_066262681.1 or WP_066264049.1 or WP_066265296.1 or WP_066266966.1 or WP_066269290.1 or WP_066269597.1 or WP_066271156.1.
- 2-Oxoglutarate + L-Tyrosine <=> 3-(4-Hydroxyphenyl)pyruvate + L-Glutamate in the cytosol. Tyrosine transaminase (EC 2.6.1.1, 2.6.1.5, 2.6.1.57), encoded by WP_066262681.1 or WP_066264049.1 or WP_066265296.1 or WP_066266966.1 or WP_066269290.1 or WP_066271156.1.
- 3-(4-Hydroxyphenyl)pyruvate + CoA + Ferredoxin (oxidized form 4:2) <=> CO2 + H+ + 4 Hydroxyphenylacetyl CoA C29H42N7O18P3S + Ferredoxin (reduced form 4:2) in the cytosol. Indolepyruvate ferredoxin oxidoreductase (hydroxyphenylpyvurate), no gene assigned.
- CoA + Phenylpyruvate + Ferredoxin (oxidized form 4:2) <=> CO2 + H+ + Phenylacetyl-CoA + Ferredoxin (reduced form 4:2) in the cytosol. Indolepyruvate ferredoxin oxidoreductase (phenylpyvurate), no gene assigned.
- Chorismate => Prephenate in the cytosol. Chorismate mutase (EC 5.4.99.5), encoded by WP_066261476.1 or WP_066261865.1.
- NAD+ + Prephenate => 3-(4-Hydroxyphenyl)pyruvate + CO2 + NADH in the cytosol. Prephenate dehydrogenase (EC 1.3.1.12), encoded by WP_066262684.1.
- H+ + Prephenate => CO2 + H2O + Phenylpyruvate in the cytosol. Prephenate dehydratase (EC 4.2.1.91), encoded by WP_066270095.1.

Genes: WP_066266321.1, WP_066265877.1, WP_066266319.1, WP_066266323.1, WP_066270477.1, WP_066261476.1, WP_066261865.1, WP_066264255.1, WP_066262677.1, WP_066270132.1, WP_066262250.1, WP_066262681.1, WP_066264049.1, WP_066265296.1, WP_066266966.1, WP_066269290.1, WP_066269597.1, WP_066271156.1, WP_066262684.1, WP_066270095.1, WP_066266318.1, WP_066264253.1, WP_066262014.1, WP_066266313.1, WP_066266317.1